Glutamate metabolism in Roseivivax isoporae LMG 25204
Subsystem of EMBL GEMs Roseivivax isoporae LMG 25204, a genome-scale metabolic model of Roseivivax isoporae LMG 25204. It holds 6 reactions and 7 genes.
The model file names no subsystems; reactions are grouped by the subsystem or pathway that their identifiers have in BiGG, VMH, KEGG or MetaCyc, so a group may be only a fragment of its pathway.

1. Glutaminase, EC 6.3.5.5
   L-Glutamine + H2O -> L-Glutamate + Ammonium  (periplasm)
   Genes: WP_043766779.1

2. Glutamine synthetase, EC 6.3.1.2
   ATP + L-Glutamate + Ammonium -> ADP + L-Glutamine + H+ + Phosphate  (cytosol)
   Genes: WP_043765652.1 or WP_043767380.1

3. Glutaminase, EC 6.3.5.5
   L-Glutamine + H2O -> L-Glutamate + Ammonium  (cytosol)
   Genes: WP_043766779.1

4. Glutamate dehydrogenase  NAD, EC 1.4.1.4
   L-Glutamate + H2O + Nicotinamide adenine dinucleotide -> 2-Oxoglutarate + H+ + Nicotinamide adenine dinucleotide - reduced + Ammonium  (cytosol)
   Genes: WP_043773305.1 or WP_043773889.1

5. Glutamate dehydrogenase (NADP), EC 1.4.1.4
   L-Glutamate + H2O + Nicotinamide adenine dinucleotide phosphate <-> 2-Oxoglutarate + H+ + Nicotinamide adenine dinucleotide phosphate - reduced + Ammonium  (cytosol)
   Genes: WP_043773305.1

6. Glutamate synthase (NADPH), EC 1.4.1.13
   2-Oxoglutarate + L-Glutamine + H+ + Nicotinamide adenine dinucleotide phosphate - reduced -> 2 L-Glutamate + Nicotinamide adenine dinucleotide phosphate  (cytosol)
   Genes: WP_043766171.1 and WP_043766178.1